A KEGG organism pathway
Organism: Ursus maritimus (polar bear) (Eukaryotes > Animals > Mammals > Carnivora)
Projected from a reference pathway through KEGG orthologs, so not all of it need apply to this organism.

## Interactions and regulation (reference wiring, genes placed by orthology)
Key: -> activation, -| inhibition, => induced expression, =| repressed expression, --- binding, -+- dissociation, ..> indirect effect, -/- lost interaction, ... state change.
PAN2 --- PAN3
PABPC4L group (PABPC4L, PABPC1, PABPC4, PABPC1L, PABPC5, 103671999 [PABPC], 103680846 [PABPC]) --- BTG2 group (BTG2, BTG1, TOB1, BTG4, BTG3, TOB2)
PABPC4L group -> PAN3 (binding/association)
PABPC4L group -> CNOT8/CNOT7

## Genes
PFKP (103673987): ATP-dependent 6-phosphofructokinase, platelet type isoform X1 [K00850; EC 2.7.1.11]
PFKM (103675430): ATP-dependent 6-phosphofructokinase, muscle type [K00850; EC 2.7.1.11]
PFKL (103680750): ATP-dependent 6-phosphofructokinase, liver type isoform X1 [K00850; EC 2.7.1.11]
PNPT1 (103671278): polyribonucleotide nucleotidyltransferase 1, mitochondrial isoform X1 [K00962; EC 2.7.7.8]
PNLDC1 (103660901): poly(A)-specific ribonuclease PNLDC1 [K01148; EC 3.1.13.4]
PARN (103668616): poly(A)-specific ribonuclease PARN [K01148; EC 3.1.13.4]
ENO2 (103656181): gamma-enolase [K01689; EC 4.2.1.11]
ENO3 (103660337): beta-enolase [K01689; EC 4.2.1.11]
ENO1 (103666878): alpha-enolase [K01689; EC 4.2.1.11]
TENT4B (103673799): terminal nucleotidyltransferase 4B isoform X1 [K03514; EC 2.7.7.19]
TENT4A (103679223): LOW QUALITY PROTEIN: terminal nucleotidyltransferase 4A [K03514; EC 2.7.7.19]
EXOSC9 (103661797): exosome complex component RRP45 [K03678]
EXOSC2 (103670260): exosome complex component RRP4 [K03679]
HSPA9 (103663946): stress-70 protein, mitochondrial [K04043]
HSPD1 (103659711): 60 kDa heat shock protein, mitochondrial [K04077; EC 5.6.1.7]
EXOSC1 (103673625): exosome complex component CSL4 [K07573]
CNOT4 (103678265): CCR4-NOT transcription complex subunit 4 isoform X5 [K10643; EC 2.3.2.27]
EXOSC4 (103656702): exosome complex component RRP41 [K11600]
PAN2 (103656142): PAN2-PAN3 deadenylation complex catalytic subunit PAN2 isoform X1 [K12571; EC 3.1.13.4]
PAN3 (103664409): PAB-dependent poly(A)-specific ribonuclease subunit 3 [K12572]
CNOT3 (103672912): CCR4-NOT transcription complex subunit 3 [K12580]
CNOT8 (103664556): CCR4-NOT transcription complex subunit 7/8 [K12581]
CNOT7 (103681341): CCR4-NOT transcription complex subunit 7/8 [K12581]
DCPS (103660653): m7GpppX diphosphatase [K12584; EC 3.6.1.59]
DIS3 (103659202): exosome complex exonuclease DIS3/RRP44 [K12585; EC 3.1.13.-]
EXOSC8 (103664379): exosome complex component RRP43 [K12586]
EXOSC6 (121103368): exosome complex component MTR3 [K12587]
EXOSC7 (103675135): exosome complex component RRP42 [K12589]
EXOSC5 (103677384): exosome complex component RRP46 [K12590]
EXOSC10 (103666661): exosome complex exonuclease RRP6 [K12591; EC 3.1.13.-]
C1D (103671336): exosome complex protein LRP1 [K12592]
MPHOSPH6 (103662096): M-phase phosphoprotein 6, animal type [K12593]
ZCCHC7 (103678478): zinc finger CCHC domain-containing protein 7 [K12597]
MTREX (103663675): exosome RNA helicase MTR4 [K12598; EC 5.6.2.6]
SKIC2 (103682285): helicase SKI2W [K12599; EC 5.6.2.6]
SKIC3 (103672192): superkiller protein 3 [K12600]
SKIC8 (103660308): WD repeat-containing protein 61 [K12602]
CNOT6L (103665339): CCR4-NOT transcription complex subunit 6-like isoform X1 [K12603; EC 3.1.13.4]
CNOT6 (103679993): CCR4-NOT transcription complex subunit 6 [K12603; EC 3.1.13.4]
CNOT1 (103673747): CCR4-NOT transcription complex subunit 1 [K12604]
CNOT2 (103656881): CCR4-NOT transcription complex subunit 2 [K12605]
CNOT9 (103662761): CCR4-NOT transcription complex subunit 9 [K12606]
CNOT10 (103680949): CCR4-NOT transcription complex subunit 10 [K12607]
DCP1A (103674741): mRNA-decapping enzyme 1A [K12610; EC 3.-.-.-]
DCP1B (103675757): mRNA-decapping enzyme 1B [K12611; EC 3.-.-.-]
DCP2 (103675800): m7GpppN-mRNA hydrolase isoform X3 [K12613; EC 3.6.1.62]
DDX6 (103662325): probable ATP-dependent RNA helicase DDX6 [K12614; EC 5.6.2.7]
EDC3 (103678993): enhancer of mRNA-decapping protein 3 [K12615]
EDC4 (103673643): enhancer of mRNA-decapping protein 4 [K12616]
PATL1 (103666283): DNA topoisomerase 2-associated protein PAT1 [K12617]
XRN1 (103678392): 5'-3' exoribonuclease 1 isoform X1 [K12618; EC 3.1.13.-]
XRN2 (103677852): 5'-3' exoribonuclease 2 isoform X1 [K12619; EC 3.1.13.-]
LSM1 (103659125): U6 snRNA-associated Sm-like protein LSm1 [K12620]
LSM2 (103682337): U6 snRNA-associated Sm-like protein LSm2 [K12621]
103668189: LOW QUALITY PROTEIN: U6 snRNA-associated Sm-like protein LSm3 [K12622]
LSM3 (103669509): U6 snRNA-associated Sm-like protein LSm3 [K12622]
LSM4 (103674940): U6 snRNA-associated Sm-like protein LSm4 isoform X1 [K12623]
LSM5 (103658954): U6 snRNA-associated Sm-like protein LSm5 [K12624]
103664916: LOW QUALITY PROTEIN: U6 snRNA-associated Sm-like protein LSm5 [K12624]
LSM6 (103657996): U6 snRNA-associated Sm-like protein LSm6 [K12625]
LSM7 (103681650): U6 snRNA-associated Sm-like protein LSm7 [K12626]
LSM8 (103676593): LSM8 homolog, U6 small nuclear RNA associated [K12627]
PABPC4L (103657944): polyadenylate-binding protein 4-like [K13126]
PABPC1 (103661506): polyadenylate-binding protein 1 isoform X1 [K13126]
PABPC4 (103666351): polyadenylate-binding protein 4 isoform X1 [K13126]
PABPC1L (103669880): polyadenylate-binding protein 1-like isoform X1 [K13126]
PABPC5 (103671993): polyadenylate-binding protein 5 [K13126]
103671999: LOW QUALITY PROTEIN: polyadenylate-binding protein 4-like [K13126]
103680846: polyadenylate-binding protein 1-like 2 [K13126]
DHX36 (103677659): ATP-dependent DNA/RNA helicase DHX36 [K14442; EC 5.6.2.6]
BTG2 (103657732): protein Tob/BTG [K14443]
BTG1 (103660148): protein Tob/BTG [K14443]
TOB1 (103660299): protein Tob/BTG [K14443]
BTG4 (103662402): protein Tob/BTG [K14443]
BTG3 (103673054): protein Tob/BTG [K14443]
TOB2 (103674157): protein Tob/BTG [K14443]
NUDT16 (121104278): U8 snoRNA-decapping enzyme [K16855; EC 3.6.1.62, 3.6.1.64]
DIS3L (103679068): DIS3-like exonuclease 1 [K18681; EC 3.1.13.-]

This pathway is RNA degradation - Ursus maritimus (polar bear).
KEGG pathway umr03018
Class: Genetic Information Processing > Folding, sorting and degradation

The correct processing, quality control and turnover of cellular RNA molecules are critical to many aspects in the expression of genetic information. In eukaryotes, two major pathways of mRNA decay exist and both pathways are initiated by poly(A) shortening of the mRNA. In the 5' to 3' pathway, this is followed by decapping which then permits the 5' to 3' exonucleolytic degradation of transcripts. In the 3' to 5' pathway, the exosome, a large multisubunit complex, plays a key role. The exosome exists in archaeal cells, too. In bacteria, endoribonuclease E, a key enzyme involved in RNA decay and processing, organizes a protein complex called degradosome. RNase E or R interacts with the phosphate-dependent exoribonuclease polynucleotide phosphorylase, DEAD-box helicases, and additional factors in the RNA-degrading complex.
